Oleispira_sp__MAG_01__testmultiplegenomes_RAST_fbamodel_SEED_model (TheMEMOLab/SalmonMicrobialGenomeAtlas_SMGA): Terpenoid backbone biosynthesis
Organism: Oleispira sp.
10 reactions and 6 genes.
The model file names no subsystems; reactions are grouped by the subsystem or pathway that their identifiers have in BiGG, VMH, KEGG or MetaCyc, so a group may be only a fragment of its pathway.

1. 1-Deoxy-D-xylulose-5-phosphate isomeroreductase, EC 1.1.1.267
   NADP + 2-C-methyl-D-erythritol4-phosphate <=> NADPH + H+ + 1-deoxy-D-xylulose5-phosphate  (cytosol_0)
   Genes: Oleispira_sp._MAG_01__testmultiplegenomes.RAST.CDS.2498

2. 1-hydroxy-2-methyl-2-(E)-butenyl 4-diphosphate reductase (dmpp), EC 1.17.1.2
   NADH + H+ + 1-Hydroxy-2-methyl-2-butenyl 4-diphosphate => H2O + NAD + DMAPP  (cytosol_0)
   Genes: Oleispira_sp._MAG_01__testmultiplegenomes.RAST.CDS.759

3. Dimethylallyl-diphosphate:isopentenyl-diphosphate, EC 2.5.1.1
   DMAPP + Isopentenyldiphosphate => Geranyldiphosphate + H+ + PPi  (cytosol_0)
   Genes: unknown gene

4. Geranyl-diphosphate:isopentenyl-diphosphate geranyltrans-transferase, EC 2.5.1.10
   Isopentenyldiphosphate + Geranyldiphosphate => PPi + H+ + Farnesyldiphosphate  (cytosol_0)
   Genes: Oleispira_sp._MAG_01__testmultiplegenomes.RAST.CDS.3241

5. (2E,6E)-farnesyl-diphosphate:isopentenyl-diphosphate farnesyltranstransferase (adding 4 isopentenyl units), EC 2.5.1.30
   Farnesyldiphosphate + 4 Isopentenyldiphosphate => 4 PPi + 4 H+ + all-trans-Heptaprenyl diphosphate  (cytosol_0)
   Genes: unknown gene

6. CTP: 2-C-Methyl-D-erythritol 4-phosphate cytidylyltransferase, EC 2.7.7.60
   CTP + 2-C-methyl-D-erythritol4-phosphate => PPi + 4--cytidine5-diphospho-2-C-methyl-D-erythritol  (cytosol_0)
   Genes: Oleispira_sp._MAG_01__testmultiplegenomes.RAST.CDS.2590

7. ATP 4 Cytidine 5 diphospho 2 C methyl D erythritol 2 phosphotransferase, EC 2.7.1.148
   ATP + 4--cytidine5-diphospho-2-C-methyl-D-erythritol => ADP + H+ + 2-phospho-4--cytidine5-diphospho-2-C-methyl-D-erythritol  (cytosol_0)
   Genes: Oleispira_sp._MAG_01__testmultiplegenomes.RAST.CDS.2426

8. 2 Phospho 4 cytidine 5 diphospho 2 C methyl D erythritol CMP lyase cyclizing, EC 4.6.1.12
   2-phospho-4--cytidine5-diphospho-2-C-methyl-D-erythritol <=> CMP + 2-C-methyl-D-erythritol2-4-cyclodiphosphate  (cytosol_0)
   Genes: Oleispira_sp._MAG_01__testmultiplegenomes.RAST.CDS.2589

9. isopentenyl-diphosphate:NAD(P)+ oxidoreductase, EC 1.17.1.2
   NADPH + H+ + 1-Hydroxy-2-methyl-2-butenyl 4-diphosphate => H2O + NADP + Isopentenyldiphosphate  (cytosol_0)
   Genes: Oleispira_sp._MAG_01__testmultiplegenomes.RAST.CDS.759

10. 2E 6E farnesyl diphosphate isopentenyl diphosphate cistransferase adding 8 isopentenyl units, EC 2.5.1.31
   trans,trans,cis-Geranylgeranyl diphosphate + 7 Isopentenyldiphosphate => 7 PPi + Bactoprenyl diphosphate + 7 H+  (cytosol_0)
   Genes: unknown gene

Genes: Oleispira_sp._MAG_01__testmultiplegenomes.RAST.CDS.2498, Oleispira_sp._MAG_01__testmultiplegenomes.RAST.CDS.2589, Oleispira_sp._MAG_01__testmultiplegenomes.RAST.CDS.2426, Oleispira_sp._MAG_01__testmultiplegenomes.RAST.CDS.759, Oleispira_sp._MAG_01__testmultiplegenomes.RAST.CDS.2590, Oleispira_sp._MAG_01__testmultiplegenomes.RAST.CDS.3241